Monobactam biosynthesis - Candidatus Ruthia endofausta
KEGG pathway reo00261
Organism: Candidatus Ruthia endofausta (Prokaryotes > Bacteria > other Gammaproteobacteria > Ruthturnera)
Projected from a reference pathway through KEGG orthologs, so not all of it need apply to this organism.
Class: Metabolism > Biosynthesis of other secondary metabolites

Reactions:
- L-Aspartate => 4-Phospho-L-aspartate. ATP + L-Aspartate <=> ADP + 4-Phospho-L-aspartate (R00480, EC 2.7.2.4). Catalysed by aspartate kinase: HUE58_02770.
- Sulfate => Adenylyl sulfate. ATP + Sulfate <=> Diphosphate + Adenylyl sulfate (R00529, EC 2.7.7.4). Catalysed by sulfate adenylyltransferase: sat (HUE58_06180).
- Pyruvate + L-Aspartate 4-semialdehyde => (2S,4S)-4-Hydroxy-2,3,4,5-tetrahydrodipicolinate. L-Aspartate 4-semialdehyde + Pyruvate <=> (2S,4S)-4-Hydroxy-2,3,4,5-tetrahydrodipicolinate + H2O (R10147, EC 4.3.3.7). Catalysed by 4-hydroxy-tetrahydrodipicolinate synthase: HUE58_00825.
- (2S,4S)-4-Hydroxy-2,3,4,5-tetrahydrodipicolinate => 2,3,4,5-Tetrahydrodipicolinate. 2,3,4,5-Tetrahydrodipicolinate + NAD+ + H2O <=> (2S,4S)-4-Hydroxy-2,3,4,5-tetrahydrodipicolinate + NADH + H+ (R04198, EC 1.17.1.8). Catalysed by 4-hydroxy-tetrahydrodipicolinate reductase: HUE58_04090.
- (2S,4S)-4-Hydroxy-2,3,4,5-tetrahydrodipicolinate => 2,3,4,5-Tetrahydrodipicolinate. 2,3,4,5-Tetrahydrodipicolinate + NADP+ + H2O <=> (2S,4S)-4-Hydroxy-2,3,4,5-tetrahydrodipicolinate + NADPH + H+ (R04199, EC 1.17.1.8). Catalysed by 4-hydroxy-tetrahydrodipicolinate reductase: HUE58_04090.

Other genes on the map:
- HUE58_04770: aspartate-semialdehyde dehydrogenase [K00133; EC 1.2.1.11]
